Organism: Populus trichocarpa
Source: MapMan bin assignment (PLAZA 5.0)

Genes assigned to this bin (1):
- LOC7472701 (constitutive photomorphogenesis protein 10)

MapMan bin: Protein homeostasis > ubiquitin-proteasome system > ubiquitin-fold protein conjugation > Cullin-based ubiquitylation complexes > CUL4-DDB1 E3 ubiquitin ligase complexes > COP10-DET1 module > E2 conjugating enzyme variant component COP10
Identifier: 19.2.2.8.3.3.1
Parent bin: Protein homeostasis > ubiquitin-proteasome system > ubiquitin-fold protein conjugation > Cullin-based ubiquitylation complexes > CUL4-DDB1 E3 ubiquitin ligase complexes > COP10-DET1 module
